evm.TU.supercontig_3.170 targets
Carica papaya, PlantRegMap

Method: promoter motif matches that lie in conserved elements or pass the FunTFBS conservation filter

Targets with a functional binding site (FunTFBS) (6):
evm.TU.supercontig_361.3, evm.TU.supercontig_18.164, evm.TU.supercontig_194.9, evm.TU.supercontig_6.310, evm.TU.supercontig_244.3, evm.TU.supercontig_390.8

Targets with a motif in a conserved element (57):
evm.TU.supercontig_106.105, evm.TU.supercontig_107.45, evm.TU.supercontig_112.92, evm.TU.supercontig_115.6, evm.TU.supercontig_116.80, evm.TU.supercontig_117.61, evm.TU.supercontig_127.55, evm.TU.supercontig_129.64, evm.TU.supercontig_13.115, evm.TU.supercontig_132.25, evm.TU.supercontig_14.150, evm.TU.supercontig_14.192, evm.TU.supercontig_14.261, evm.TU.supercontig_14.63, evm.TU.supercontig_142.59, evm.TU.supercontig_148.48, evm.TU.supercontig_150.45, evm.TU.supercontig_157.30, evm.TU.supercontig_167.8, evm.TU.supercontig_168.6, evm.TU.supercontig_17.16, evm.TU.supercontig_171.12, evm.TU.supercontig_19.16, evm.TU.supercontig_19.92, evm.TU.supercontig_19.99,
evm.TU.supercontig_190.20, evm.TU.supercontig_190.30, evm.TU.supercontig_195.6, evm.TU.supercontig_195.7, evm.TU.supercontig_26.229, evm.TU.supercontig_26.78, evm.TU.supercontig_27.100, evm.TU.supercontig_284.3, evm.TU.supercontig_3.273, evm.TU.supercontig_30.91, evm.TU.supercontig_42.18, evm.TU.supercontig_42.26, evm.TU.supercontig_451.2, evm.TU.supercontig_47.4, evm.TU.supercontig_51.145, evm.TU.supercontig_51.72, evm.TU.supercontig_51.73, evm.TU.supercontig_51.74, evm.TU.supercontig_56.91, evm.TU.supercontig_66.120, evm.TU.supercontig_66.122, evm.TU.supercontig_68.37, evm.TU.supercontig_70.44, evm.TU.supercontig_710.1, evm.TU.supercontig_81.135,
evm.TU.supercontig_84.38, evm.TU.supercontig_85.121, evm.TU.supercontig_85.17, evm.TU.supercontig_85.27, evm.TU.supercontig_88.45, evm.TU.supercontig_92.75, gevm.TU.contig_27001.4
